Cell cycle organisation > cytokinesis > cell-plate formation > cell plate maturation factor (AIR9)
Zoysia japonica ssp. nagirizaki, MapMan bin assignment (PLAZA 5.0)

Identifier: 13.4.2.5
Parent bin: Cell cycle organisation > cytokinesis > cell-plate formation

Genes assigned to this bin (1):
- Zjn_sc00051.1.g02320.1.sm.mkhc
